A KEGG organism pathway
Organism: Callithrix jacchus (white-tufted-ear marmoset) (Eukaryotes > Animals > Mammals > Primates)
The steps and any description are KEGG's general ones. This genome's genes are matched to them by orthology.

Interactions and regulation (reference wiring, genes placed by orthology)
- Key: -> activation, -| inhibition, => induced expression, =| repressed expression, --- binding, -+- dissociation, ..> indirect effect, -/- lost interaction, ... state change.
- Cortisol -> NR3C2
- NR3C2 => SCNN1A/SCNN1B/SCNN1G; SGK1; KRAS; FXYD4; ATP1A1 group (ATP1A1, ATP1A2, ATP1A3, ATP1B2, ATP1B3, ATP1B1, ATP1B4, FXYD2, 100403160 [ATP1A])
- SGK1 -> KCNJ1
- SGK1 -| NEDD4L (phosphorylation)
- NEDD4L ubiquitinates SCNN1A/SCNN1B/SCNN1G
- KRAS -> PIK3R1 group (PIK3R1, PIK3R2, PIK3R3, PIK3CB, PIK3CD, PIK3CA) (indirect effect)
- PIK3R1 group -> Phosphatidylinositol-3,4,5-trisphosphate
- Phosphatidylinositol-3,4,5-trisphosphate -> PDPK1
- PDPK1 -> SGK1 (phosphorylation)
- Aldosterone -> NR3C2
- SFN --- NEDD4L
- INS -> INSR
- INSR -> IRS1
- IRS1 -> PIK3R1 group
- IGF1 -> INSR

Genes
- HSD11B2 (100385196): corticosteroid 11-beta-dehydrogenase isozyme 2 [K00071; EC 1.1.1.-]
- PIK3CB (100391655): phosphatidylinositol 4,5-bisphosphate 3-kinase catalytic subunit beta isoform isoform X2 [K00922; EC 2.7.1.153]
- PIK3CD (100398849): phosphatidylinositol 4,5-bisphosphate 3-kinase catalytic subunit delta isoform isoform X1 [K00922; EC 2.7.1.153]
- PIK3CA (100403494): phosphatidylinositol 4,5-bisphosphate 3-kinase catalytic subunit alpha isoform [K00922; EC 2.7.1.153]
- FXYD2 (103796045): sodium/potassium-transporting ATPase subunit gamma isoform X1 [K01538]
- ATP1A1 (100393318): sodium/potassium-transporting ATPase subunit alpha-1 [K01539; EC 7.2.2.13]
- ATP1A2 (100402438): sodium/potassium-transporting ATPase subunit alpha-2 [K01539; EC 7.2.2.13]
- 100403160: sodium\/potassium-transporting ATPase subunit alpha-4 isoform X1 [K01539; EC 7.2.2.13]
- ATP1A3 (100410682): sodium/potassium-transporting ATPase subunit alpha-3 isoform X1 [K01539; EC 7.2.2.13]
- ATP1B2 (100392174): sodium/potassium-transporting ATPase subunit beta-2 isoform X1 [K01540]
- ATP1B3 (100412553): sodium/potassium-transporting ATPase subunit beta-3 [K01540]
- ATP1B1 (100414358): sodium/potassium-transporting ATPase subunit beta-1 [K01540]
- ATP1B4 (103794919): protein ATP1B4 isoform X3 [K01540]
- PIK3R1 (100392639): phosphatidylinositol 3-kinase regulatory subunit alpha isoform X2 [K02649]
- PIK3R2 (100406689): phosphatidylinositol 3-kinase regulatory subunit beta [K02649]
- PIK3R3 (100414659): phosphatidylinositol 3-kinase regulatory subunit gamma isoform X2 [K02649]
- PRKCA (100391814): protein kinase C alpha type [K02677; EC 2.7.11.13]
- MAPK1 (100400700): mitogen-activated protein kinase 1 [K04371; EC 2.7.11.24]
- MAPK3 (100404815): mitogen-activated protein kinase 3 [K04371; EC 2.7.11.24]
- INS (100393089): insulin [K04526]
- INSR (100403400): insulin receptor isoform X4 [K04527; EC 2.7.10.1]
- SCNN1A (100401145): amiloride-sensitive sodium channel subunit alpha [K04824]
- SCNN1B (100400682): amiloride-sensitive sodium channel subunit beta [K04825]
- SCNN1G (100405534): amiloride-sensitive sodium channel subunit gamma [K04827]
- KCNJ1 (100408566): potassium inwardly-rectifying channel subfamily J member 1 [K04995]
- IGF1 (100394985): insulin-like growth factor I isoform X2 [K05459]
- PDPK1 (100389944): 3-phosphoinositide-dependent protein kinase 1 isoform X4 [K06276; EC 2.7.11.1]
- SFN (100408657): 14-3-3 protein sigma [K06644]
- KRAS (118144179): GTPase KRas isoform X2 [K07827]
- NR3C2 (100405081): mineralocorticoid receptor [K08555]
- SGK1 (100389266): serine/threonine-protein kinase Sgk1 isoform X3 [K13302; EC 2.7.11.1]
- NEDD4L (100399239): E3 ubiquitin-protein ligase NEDD4-like isoform X10 [K13305; EC 2.3.2.26]
- NHERF2 (100406134): sodium/hydrogen exchange regulatory cofactor NHE-RF2 [K13358]
- FXYD4 (103796619): FXYD domain containing ion transport regulator 4 [K13359]
- IRS1 (100387742): insulin receptor substrate 1 [K16172]
- PRKCB (100410136): protein kinase C beta type isoform X1 [K19662; EC 2.7.11.13]
- PRKCG (100404028): protein kinase C gamma type isoform X1 [K19663; EC 2.7.11.13]

The pathway described above: Aldosterone-regulated sodium reabsorption - Callithrix jacchus (white-tufted-ear marmoset)
KEGG pathway cjc04960
Class: Organismal Systems > Excretory system
